Nucleotide interconversion in Collinsella intestinalis DSM 13280
Subsystem of AGORA2 Collinsella intestinalis DSM 13280, a genome-scale metabolic model of Collinsella intestinalis DSM 13280, version 2.01. It holds 52 reactions and 25 genes.

1. Adenylate Kinase, EC 2.7.4.3
   AMP + ATP <-> 2 ADP  (cytosol)
   Genes: 521003.7.210_17.peg
   Rhea 12976; KEGG R00127; MetaNetX MNXR95450

2. Adentylate Kinase (GTP), EC 2.7.4.10, 2.7.4.4
   AMP + GTP <-> ADP + GDP  (cytosol)
   Genes: 521003.7.210_17.peg
   MetaNetX MNXR95452

3. ADPribose Diphosphatase, EC 3.6.1.13
   ADPribose + H2O -> AMP + 2 H+ + alpha-D-Ribose 5-phosphate  (cytosol)
   Genes: 521003.7.peg.779
   MetaNetX MNXR95480

4. Adenylosuccinate Synthase, EC 6.3.4.4
   L-aspartate + GTP + IMP -> N6-(1,2-Dicarboxyethyl)-AMP + GDP + 2 H+ + phosphate  (cytosol)
   Genes: 521003.7.781.peg
   Rhea 15756; KEGG R01135; MetaNetX MNXR95495

5. 3, 5-Bisphosphate Nucleotidase, EC 3.1.3.7, 3.1.3.97
   H2O + adenosine 3,5-bismonophosphate(4-) -> AMP + phosphate  (cytosol)
   Rhea 10043; KEGG R00188; MetaNetX MNXR96321

6. Cytidylate Kinase (CMP), EC 2.7.4.14, 2.7.4.25
   ATP + CMP <-> ADP + CDP  (cytosol)
   Genes: 521003.7.peg.1166 or 521003.7.peg.1513
   Rhea 11603; KEGG R00512; MetaNetX MNXR97047

7. adenylate kinase (CTP)
   AMP + CTP <-> ADP + CDP  (cytosol)
   Genes: 521003.7.210_17.peg

8. Nucleoside-Diphosphate Kinase (ATP:CDP), EC 2.7.4.6
   ATP + CDP <-> ADP + CTP  (cytosol)
   Genes: 521003.7.peg.559
   Rhea 25240; KEGG R00570; MetaNetX MNXR101936

9. ribonucleoside-triphosphate reductase (CTP), EC 1.17.4.2
   CTP + Reduced thioredoxin -> dCTP + H2O + Oxidized thioredoxin  (cytosol)
   Genes: 521003.7.peg.957
   KEGG R02022; MetaNetX MNXR104076

10. adenylate kinase (dCTP)
   AMP + dCTP <-> ADP + dCDP  (cytosol)
   Genes: 521003.7.210_17.peg

11. Cytidylate Kinase (dCMP), EC 2.7.4.13, 2.7.4.14, 2.7.4.25
   ATP + dCMP <-> ADP + dCDP  (cytosol)
   Genes: 521003.7.peg.1166 or 521003.7.peg.1513
   Rhea 25097; KEGG R01665; MetaNetX MNXR97053

12. Nucleoside-Diphosphate Kinase (ATP:dCDP), EC 2.7.4.6
   ATP + dCDP <-> ADP + dCTP  (cytosol)
   Genes: 521003.7.peg.559
   Rhea 27681; KEGG R02326; MetaNetX MNXR101939

13. Ribonucleoside-Diphosphate Reductase (CDP), EC 1.17.4.1
   CDP + Reduced thioredoxin -> dCDP + H2O + Oxidized thioredoxin  (cytosol)
   Genes: 521003.7.peg.1488 and 521003.7.peg.1489
   KEGG R02024; MetaNetX MNXR104064

14. Deoxyguanylate Kinase (dGMP:ATP), EC 2.7.4.12, 2.7.4.13, 2.7.4.8
   ATP + dGMP <-> ADP + dGDP  (cytosol)
   Genes: 521003.7.peg.986
   Rhea 12700; KEGG R02090; MetaNetX MNXR97320

15. adenylate kinase (dGTP)
   AMP + dGTP <-> ADP + dGDP  (cytosol)
   Genes: 521003.7.210_17.peg

16. Nucleoside-Diphosphate Kinase (ATP:dGDP), EC 2.7.4.6
   ATP + dGDP <-> ADP + dGTP  (cytosol)
   Genes: 521003.7.peg.559
   Rhea 27693; KEGG R01857; MetaNetX MNXR96118

17. Nucleoside triphosphate tripolyhydrolase, EC 3.1.5.1
   dGTP + H2O -> Deoxyguanosine + triphosphate(5-)  (cytosol)
   Genes: 521003.7.peg.1001
   MetaNetX MNXR69563

18. adenylate kinase (Inorganic triphosphate), EC 2.7.4.3
   AMP + triphosphate(5-) <-> ADP + Diphosphate  (cytosol)
   Genes: 521003.7.peg.210
   MetaNetX MNXR480

19. Deoxyuridine Phosphorylase, EC 2.4.2.1, 2.4.2.2, 2.4.2.3, 2.4.2.4
   Deoxyuridine + phosphate <-> 2-Deoxy-D-ribose 1-phosphate + uracil  (cytosol)
   Genes: 521003.7.peg.1339 or 521003.7.peg.1419 or 521003.7.peg.1425 or 521003.7.peg.993
   Rhea 22827; KEGG R02484; MetaNetX MNXR97818

20. Guanosine ribohydrolase, EC 3.2.2.1
   Guanosine + H2O -> Guanine + D-ribose  (cytosol)
   Genes: 521003.7.peg.1429
   MetaNetX MNXR69180

21. IMP Dehydrogenase, EC 1.1.1.205
   H2O + IMP + NAD+ -> H+ + NADH + Xanthosine 5-phosphate  (cytosol)
   Genes: 521003.7.357_19.peg
   Rhea 11711; KEGG R01130; MetaNetX MNXR100830

22. GMP Synthase, EC 6.3.5.2
   ATP + L-glutamine + H2O + Xanthosine 5-phosphate -> AMP + L-glutamate + GMP + 2 H+ + Diphosphate  (cytosol)
   Genes: 521003.7.750_17.peg
   Rhea 11683; KEGG R01231; MetaNetX MNXR100384

23. Guanylate Kinase (GMP:ATP), EC 2.7.4.8
   ATP + GMP <-> ADP + GDP  (cytosol)
   Genes: 521003.7.peg.986
   Rhea 20783; KEGG R00332; MetaNetX MNXR100144

24. guanylate kinase (GMPdATP), EC 2.7.4.8
   dATP + GMP <-> dADP + GDP  (cytosol)
   Genes: 521003.7.peg.986
   MetaNetX MNXR69139

25. adenylate kinase (dATP)
   AMP + dATP <-> ADP + dADP  (cytosol)
   Genes: 521003.7.210_17.peg

26. Nucleoside-Diphosphate Kinase (ATP:dADP), EC 2.7.4.6
   ATP + dADP <-> ADP + dATP  (cytosol)
   Genes: 521003.7.peg.559
   Rhea 27677; KEGG R01137; MetaNetX MNXR101940

27. ATP:AMP Phosphotransferase Ec:2.7.4.11
   ATP + dAMP(2-) <-> ADP + dADP  (cytosol)
   Genes: 521003.7.peg.210
   MetaNetX MNXR68634

28. Inosine hydrolase, EC 3.2.2.8
   H2O + Inosine -> Hypoxanthine + D-ribose  (cytosol)
   Genes: 521003.7.peg.1429
   MetaNetX MNXR69281

29. Nucleoside-Diphosphate Kinase (ATP:GDP), EC 2.7.4.6
   ATP + GDP <-> ADP + GTP  (cytosol)
   Genes: 521003.7.peg.559
   Rhea 27689; KEGG R00330; MetaNetX MNXR96119

30. Nucleoside-Diphosphate Kinase (ATP:UDP), EC 2.7.4.6
   ATP + UDP <-> ADP + UTP  (cytosol)
   Genes: 521003.7.559_16.peg
   Rhea 25101; KEGG R00156; MetaNetX MNXR101935

31. CTP Synthase (NH3), EC 6.3.4.2
   ATP + Ammonium + UTP -> ADP + CTP + 2 H+ + phosphate  (cytosol)
   Genes: 521003.7.peg.593
   Rhea 16600; KEGG R00571; MetaNetX MNXR96944

32. ribonucleoside-triphosphate reductase (UTP), EC 1.17.4.2
   Reduced thioredoxin + UTP -> dUTP + H2O + Oxidized thioredoxin  (cytosol)
   Genes: 521003.7.peg.957
   KEGG R02023; MetaNetX MNXR104079

33. adenylate kinase (dUTP)
   AMP + dUTP <-> ADP + dUDP  (cytosol)
   Genes: 521003.7.210_17.peg

34. Nucleoside-Diphosphate Kinase (ATP:dUDP), EC 2.7.4.6
   ATP + dUDP <-> ADP + dUTP  (cytosol)
   Genes: 521003.7.peg.559
   Rhea 28585; KEGG R02331; MetaNetX MNXR101938

35. ATP:dUMP Phosphotransferase, EC 3.2.1.18
   ATP + dUMP <-> ADP + dUDP  (cytosol)
   Genes: 521003.7.peg.1182
   MetaNetX MNXR70065

36. Uridine triphosphate:AMP phosphotransferase, EC 2.7.4.10
   AMP + UTP <-> ADP + UDP  (cytosol)
   Genes: 521003.7.210_17.peg
   MetaNetX MNXR73615

37. Purine-Nucleoside Phosphorylase (Adenosine), EC 2.4.2.1
   Adenosine + phosphate <-> Adenine + alpha-D-Ribose 1-phosphate  (cytosol)
   Genes: 521003.7.peg.1339 or 521003.7.peg.1419 or 521003.7.peg.993
   Rhea 27645; KEGG R01561; MetaNetX MNXR103343

38. adenine deaminase, EC 3.5.4.2
   Adenine + H2O + H+ -> Hypoxanthine + Ammonium  (cytosol)
   Genes: 521003.7.peg.195
   Rhea 23691; KEGG R01244; MetaNetX MNXR95443

39. Purine-Nucleoside Phosphorylase (Xanthosine), EC 2.4.2.-, 2.4.2.1
   phosphate + xanthosine <-> alpha-D-Ribose 1-phosphate + Xanthine  (cytosol)
   Genes: 521003.7.peg.1339 or 521003.7.peg.1419 or 521003.7.peg.993
   Rhea 27641; KEGG R02297; MetaNetX MNXR103349

40. Ribonucleoside-Diphosphate Reductase (ADP), EC 1.17.4.1
   ADP + Reduced thioredoxin -> dADP + H2O + Oxidized thioredoxin  (cytosol)
   Genes: 521003.7.peg.1488 and 521003.7.peg.1489
   KEGG R02017; MetaNetX MNXR104060

41. Ribonucleoside-Diphosphate Reductase (GDP), EC 1.17.4.1
   GDP + Reduced thioredoxin -> dGDP + H2O + Oxidized thioredoxin  (cytosol)
   Genes: 521003.7.peg.1488 and 521003.7.peg.1489
   KEGG R02019; MetaNetX MNXR104062

42. Ribonucleoside-Diphosphate Reductase (UDP), EC 1.17.4.1
   Reduced thioredoxin + UDP -> dUDP + H2O + Oxidized thioredoxin  (cytosol)
   Genes: 521003.7.peg.1488 and 521003.7.peg.1489
   KEGG R02018; MetaNetX MNXR104066

43. ribonucleoside-triphosphate reductase (ATP), EC 1.17.4.2
   ATP + Reduced thioredoxin -> dATP + H2O + Oxidized thioredoxin  (cytosol)
   Genes: 521003.7.peg.957
   KEGG R02014; MetaNetX MNXR104070

44. ribonucleoside-triphosphate reductase (GTP), EC 1.17.4.2
   GTP + Reduced thioredoxin -> dGTP + H2O + Oxidized thioredoxin  (cytosol)
   Genes: 521003.7.peg.957
   KEGG R02020; MetaNetX MNXR104073

45. Thymidylate Synthase, EC 2.1.1.45
   dUMP + 5,10-Methylenetetrahydrofolate -> 7,8-Dihydrofolate + dTMP  (cytosol)
   Genes: 521003.7.1195_20.peg
   KEGG R02101; MetaNetX MNXR104889

46. DTMP Kinase, EC 2.7.4.12, 2.7.4.13, 2.7.4.9
   ATP + dTMP -> ADP + dTDP  (cytosol)
   Genes: 521003.7.peg.1352
   Rhea 13520; KEGG R02094; MetaNetX MNXR97804

47. adenylate kinase (dTTP)
   AMP + dTTP <-> ADP + dTDP  (cytosol)
   Genes: 521003.7.210_17.peg

48. Nucleoside-Diphosphate Kinase (ATP:dTDP), EC 2.7.4.6
   ATP + dTDP <-> ADP + dTTP  (cytosol)
   Genes: 521003.7.peg.559
   Rhea 27685; KEGG R02093; MetaNetX MNXR101937

49. UMP Kinase, EC 2.7.4.14, 2.7.4.22, 2.7.4.4
   ATP + UMP <-> ADP + UDP  (cytosol)
   Genes: 521003.7.peg.1182
   KEGG R00158; MetaNetX MNXR105118

50. Xanthosine hydrolase, EC 3.2.2.8
   H2O + xanthosine -> D-ribose + Xanthine  (cytosol)
   Genes: 521003.7.peg.1429
   MetaNetX MNXR70077

51. ITPcytidine 5-phosphotransferase, EC 2.7.4.14
   Cytidine + ITP(3-) -> CMP + H+ + IDP(3-)  (cytosol)
   Genes: 521003.7.peg.1166 or 521003.7.peg.1513
   MetaNetX MNXR73711

52. Nucleoside-Diphosphate Kinase (ATP:IDP), EC 2.7.4.6
   ATP + IDP(3-) <-> ADP + ITP(3-)  (cytosol)
   Genes: 521003.7.peg.559
   Rhea 30350; KEGG R00722; MetaNetX MNXR101941